Organism: Acetohalobium arabaticum DSM 5501. Proteins placed by automatic annotation (unreviewed entries).

Member: UDP-glucose 4-epimerase (EC 5.1.3.2). Genes: Acear_2156 (D9QTS1)
  UDP-alpha-D-glucose = UDP-alpha-D-galactose [RHEA:22168]

Pathway: galactose metabolism (carbohydrate metabolism) in Acetohalobium arabaticum DSM 5501.
